Hexose metabolism in Aeromonas simiae

Class: Carbohydrate metabolism. Proteins placed by automatic annotation (unreviewed entries).

Member: aldose 1-epimerase (EC 5.1.3.3). Genes: FE240_16785 (A0A5J6X1S7)
  alpha-D-glucose = beta-D-glucose [RHEA:10264]
